# FBXO28
Organism: Homo sapiens
Evidence: text mining, prediction, high-throughput screens or automatic expansion of pathway diagrams; not curated as such by hand
Identifier: Q9NVF7
Protein name: F-box only protein 28

Text-mined or predicted regulation:
1. Transcription factors without a cited paper, each regulates transcription of FBXO28: CTCF [ARACNe-GTEx, PAZAR, DoRothEA confidence D]; E2F1, E2F4, ESR1, FOXA1, HNF4A, RUNX1, STAT1, TFAP2C [PAZAR, DoRothEA confidence D]; GABPA, TAF1, YY1 [ENCODE-proximal]; ZBTB11 [ARACNe-GTEx, ReMap, DoRothEA confidence C]; ZNF263 [ENCODE-proximal, PAZAR, DoRothEA confidence D]